EMBL GEMs Collimonas pratensis Ter91: Cell Envelope Biosynthesis
Organism: Collimonas pratensis Ter91
118 reactions and 54 genes.
The model file names no subsystems; reactions are grouped by the subsystem or pathway that their identifiers have in BiGG, VMH, KEGG or MetaCyc, so a group may be only a fragment of its pathway.

1. 3-oxoacyl-[acyl-carrier-protein] reductase (n-C4:0), EC 1.1.1.100
   Acetoacetyl-ACP + H+ + NADPH ⇌ (3R)-3-Hydroxyacyl-[acyl-carrier protein] + NADP+  (cytosol)
   Genes: WP_061940047.1 or WP_082792581.1 or WP_082792675.1

2. 3-hydroxyacyl-[acyl-carrier-protein] dehydratase (n-C4:0), EC 4.2.1.58
   (3R)-3-Hydroxyacyl-[acyl-carrier protein] → But-2-enoyl-[acyl-carrier protein] + H2O  (cytosol)
   Genes: WP_061942264.1

3. Enoyl-[acyl-carrier-protein] reductase (NADH) (n-C4:0), EC 2.3.1.-
   But-2-enoyl-[acyl-carrier protein] + H+ + NADH → Butyryl-ACP (n-C4:0ACP) + NAD+  (cytosol)
   Genes: WP_061936575.1 or WP_061941998.1

4. 3-oxoacyl-[acyl-carrier-protein] synthase (n-C6:0), EC 2.3.1.86
   Butyryl-ACP (n-C4:0ACP) + H+ + Malonyl-[acyl-carrier protein] → 3-Oxohexanoyl-[acyl-carrier protein] + Acyl carrier protein + CO2  (cytosol)
   Genes: WP_061939058.1 or WP_061940264.1 or WP_061940270.1 or WP_061941215.1

5. 3-oxoacyl-[acyl-carrier-protein] reductase (n-C6:0), EC 2.3.1.86
   3-Oxohexanoyl-[acyl-carrier protein] + H+ + NADPH ⇌ (R)-3-Hydroxyhexanoyl-[acyl-carrier protein] + NADP+  (cytosol)
   Genes: WP_061940047.1 or WP_082792581.1 or WP_082792675.1

6. 3-hydroxyacyl-[acyl-carrier-protein] dehydratase (n-C6:0), EC 4.2.1.59
   (R)-3-Hydroxyhexanoyl-[acyl-carrier protein] → H2O + Trans-Hex-2-enoyl-[acyl-carrier protein]  (cytosol)
   Genes: WP_061942264.1

7. Enoyl-[acyl-carrier-protein] reductase (NADH) (n-C6:0), EC 2.3.1.-
   H+ + NADH + Trans-Hex-2-enoyl-[acyl-carrier protein] → Hexanoyl-ACP (n-C6:0ACP) + NAD+  (cytosol)
   Genes: WP_061936575.1 or WP_061941998.1

8. 3-oxoacyl-[acyl-carrier-protein] synthase (n-C8:0), EC 2.3.1.86
   H+ + Hexanoyl-ACP (n-C6:0ACP) + Malonyl-[acyl-carrier protein] → 3-Oxooctanoyl-[acyl-carrier protein] + Acyl carrier protein + CO2  (cytosol)
   Genes: WP_061939058.1 or WP_061940264.1 or WP_061940270.1 or WP_061941215.1

9. 3-oxoacyl-[acyl-carrier-protein] reductase (n-C8:0), EC 2.3.1.86
   3-Oxooctanoyl-[acyl-carrier protein] + H+ + NADPH ⇌ (R)-3-Hydroxyoctanoyl-[acyl-carrier protein] + NADP+  (cytosol)
   Genes: WP_061940047.1 or WP_082792581.1 or WP_082792675.1

10. 3-hydroxyacyl-[acyl-carrier-protein] dehydratase (n-C8:0), EC 4.2.1.59
   (R)-3-Hydroxyoctanoyl-[acyl-carrier protein] → H2O + Trans-Oct-2-enoyl-[acyl-carrier protein]  (cytosol)
   Genes: WP_061942264.1

11. Enoyl-[acyl-carrier-protein] reductase (NADH) (n-C8:0), EC 2.3.1.-
   H+ + NADH + Trans-Oct-2-enoyl-[acyl-carrier protein] → NAD+ + Octanoyl-ACP (n-C8:0ACP)  (cytosol)
   Genes: WP_061936575.1 or WP_061941998.1

12. 3-oxoacyl-[acyl-carrier-protein] synthase (n-C10:0), EC 2.3.1.86
   H+ + Malonyl-[acyl-carrier protein] + Octanoyl-ACP (n-C8:0ACP) → 3-Oxodecanoyl-[acyl-carrier protein] + Acyl carrier protein + CO2  (cytosol)
   Genes: WP_061939058.1 or WP_061940264.1 or WP_061940270.1 or WP_061941215.1

13. 3-oxoacyl-[acyl-carrier-protein] reductase (n-C10:0), EC 2.3.1.86
   3-Oxodecanoyl-[acyl-carrier protein] + H+ + NADPH ⇌ (R)-3-Hydroxydecanoyl-[acyl-carrier protein] + NADP+  (cytosol)
   Genes: WP_061940047.1 or WP_082792581.1 or WP_082792675.1

14. 3-hydroxyacyl-[acyl-carrier-protein] dehydratase (n-C10:0), EC 4.2.1.59
   (R)-3-Hydroxydecanoyl-[acyl-carrier protein] → H2O + Trans-Dec-2-enoyl-[acyl-carrier protein]  (cytosol)
   Genes: WP_061942264.1

15. Enoyl-[acyl-carrier-protein] reductase (NADH) (n-C10:0), EC 2.3.1.-
   H+ + NADH + Trans-Dec-2-enoyl-[acyl-carrier protein] → Decanoyl-ACP (n-C10:0ACP) + NAD+  (cytosol)
   Genes: WP_061936575.1 or WP_061941998.1

16. 3-oxoacyl-[acyl-carrier-protein] synthase (n-C12:0), EC 2.3.1.86
   Decanoyl-ACP (n-C10:0ACP) + H+ + Malonyl-[acyl-carrier protein] → 3-Oxododecanoyl-[acyl-carrier protein] + Acyl carrier protein + CO2  (cytosol)
   Genes: WP_061939058.1 or WP_061940264.1 or WP_061940270.1 or WP_061941215.1

17. 3-oxoacyl-[acyl-carrier-protein] reductase (n-C12:0), EC 2.3.1.86
   3-Oxododecanoyl-[acyl-carrier protein] + H+ + NADPH ⇌ (R)-3-Hydroxydodecanoyl-[acyl-carrier protein] + NADP+  (cytosol)
   Genes: WP_061940047.1 or WP_082792581.1 or WP_082792675.1

18. 3-hydroxyacyl-[acyl-carrier-protein] dehydratase (n-C12:0), EC 4.2.1.59
   (R)-3-Hydroxydodecanoyl-[acyl-carrier protein] → H2O + Trans-Dodec-2-enoyl-[acyl-carrier protein]  (cytosol)
   Genes: WP_061942264.1

19. Enoyl-[acyl-carrier-protein] reductase (NADH) (n-C12:0), EC 2.3.1.-
   H+ + NADH + Trans-Dodec-2-enoyl-[acyl-carrier protein] → Dodecanoyl-ACP (n-C12:0ACP) + NAD+  (cytosol)
   Genes: WP_061936575.1 or WP_061941998.1

20. 3-oxoacyl-[acyl-carrier-protein] synthase (n-C14:0), EC 2.3.1.86
   Dodecanoyl-ACP (n-C12:0ACP) + H+ + Malonyl-[acyl-carrier protein] → 3-Oxotetradecanoyl-[acyl-carrier protein] + Acyl carrier protein + CO2  (cytosol)
   Genes: WP_061939058.1 or WP_061940264.1 or WP_061940270.1 or WP_061941215.1

21. 3-oxoacyl-[acyl-carrier-protein] reductase (n-C14:0), EC 2.3.1.86
   3-Oxotetradecanoyl-[acyl-carrier protein] + H+ + NADPH ⇌ (R)-3-Hydroxytetradecanoyl-[acyl-carrier protein] + NADP+  (cytosol)
   Genes: WP_061940047.1 or WP_082792581.1 or WP_082792675.1

22. 3-hydroxyacyl-[acyl-carrier-protein] dehydratase (n-C14:0), EC 4.2.1.59
   (R)-3-Hydroxytetradecanoyl-[acyl-carrier protein] → H2O + Trans-Tetradec-2-enoyl-[acyl-carrier protein]  (cytosol)
   Genes: WP_061942264.1

23. Enoyl-[acyl-carrier-protein] reductase (NADH) (n-C14:0), EC 2.3.1.-
   H+ + NADH + Trans-Tetradec-2-enoyl-[acyl-carrier protein] → Myristoyl-ACP (n-C14:0ACP) + NAD+  (cytosol)
   Genes: WP_061936575.1 or WP_061941998.1

24. 3-oxoacyl-[acyl-carrier-protein] synthase (n-C16:0), EC 2.3.1.86
   H+ + Malonyl-[acyl-carrier protein] + Myristoyl-ACP (n-C14:0ACP) → 3-Oxohexadecanoyl-[acyl-carrier protein] + Acyl carrier protein + CO2  (cytosol)
   Genes: WP_061939058.1 or WP_061940264.1 or WP_061940270.1 or WP_061941215.1

25. 3-oxoacyl-[acyl-carrier-protein] reductase (n-C16:0), EC 2.3.1.86
   3-Oxohexadecanoyl-[acyl-carrier protein] + H+ + NADPH ⇌ R-3-hydroxypalmitoyl-[acyl-carrier protein] + NADP+  (cytosol)
   Genes: WP_061940047.1 or WP_082792581.1 or WP_082792675.1

26. 3-hydroxyacyl-[acyl-carrier-protein] dehydratase (n-C16:0), EC 4.2.1.59
   R-3-hydroxypalmitoyl-[acyl-carrier protein] → H2O + Trans-Hexadec-2-enoyl-[acyl-carrier protein]  (cytosol)
   Genes: WP_061942264.1

27. Enoyl-[acyl-carrier-protein] reductase (NADH) (n-C16:0), EC 1.3.1.9
   H+ + NADH + Trans-Hexadec-2-enoyl-[acyl-carrier protein] → NAD+ + Palmitoyl-ACP (n-C16:0ACP)  (cytosol)
   Genes: WP_061936575.1 or WP_061941998.1

28. 3-oxoacyl-[acyl-carrier-protein] synthase (n-C18:0), EC 2.3.1.41
   H+ + Malonyl-[acyl-carrier protein] + Palmitoyl-ACP (n-C16:0ACP) → 3-Oxooctadecanoyl-[acyl-carrier protein] + Acyl carrier protein + CO2  (cytosol)
   Genes: WP_061939058.1 or WP_061940264.1 or WP_061940270.1 or WP_061941215.1

29. 3-oxoacyl-[acyl-carrier-protein] reductase (n-C18:0), EC 1.1.1.100
   3-Oxooctadecanoyl-[acyl-carrier protein] + H+ + NADPH ⇌ (R)-3-Hydroxyoctadecanoyl-[acyl-carrier protein] + NADP+  (cytosol)
   Genes: WP_061940047.1 or WP_082792581.1 or WP_082792675.1

30. 3-hydroxyacyl-[acyl-carrier-protein] dehydratase (n-C18:0), EC 4.2.1.61
   (R)-3-Hydroxyoctadecanoyl-[acyl-carrier protein] → H2O + Trans-octadec-2-enoyl-[acyl-carrier protein]  (cytosol)
   Genes: WP_061942264.1

31. Enoyl-[acyl-carrier-protein] reductase (NADH) (n-C18:0), EC 1.3.1.9
   H+ + NADH + Trans-octadec-2-enoyl-[acyl-carrier protein] → NAD+ + Octadecanoyl-ACP (n-C18:0ACP)  (cytosol)
   Genes: WP_061936575.1 or WP_061941998.1

32. Enoyl-[acyl-carrier-protein] reductase (NADPH) (n-C18:0), EC 1.3.1.10
   H+ + NADPH + Trans-octadec-2-enoyl-[acyl-carrier protein] → NADP+ + Octadecanoyl-ACP (n-C18:0ACP)  (cytosol)
   Genes: WP_061941998.1

33. Acyl-[acyl-carrier-protein] synthetase (n-C14:0), EC 6.2.1.20
   Acyl carrier protein + ATP + Tetradecanoate (n-C14:0) → AMP + Myristoyl-ACP (n-C14:0ACP) + Diphosphate  (cytosol)
   Genes: WP_061939004.1

34. Acyl-[acyl-carrier-protein] synthetase  (n-C14:1), EC 6.2.1.20
   Acyl carrier protein + ATP + Tetradecenoate (n-C14:1) → AMP + Diphosphate + Cis-tetradec-7-enoyl-[acyl-carrier protein] (n-C14:1)  (cytosol)
   Genes: WP_061939004.1

35. 3-oxoacyl-[acyl-carrier-protein] synthase (n-C16:1), EC 2.3.1.41
   H+ + Malonyl-[acyl-carrier protein] + Cis-tetradec-7-enoyl-[acyl-carrier protein] (n-C14:1) → 3-oxo-cis-palm-9-eoyl-[acyl-carrier protein] + Acyl carrier protein + CO2  (cytosol)
   Genes: WP_061939058.1 or WP_061940264.1 or WP_061940270.1 or WP_061941215.1

36. 3-oxoacyl-[acyl-carrier-protein] reductase (n-C16:1), EC 1.1.1.100
   3-oxo-cis-palm-9-eoyl-[acyl-carrier protein] + H+ + NADPH → (R)-3-hydroxy-cis-palm-9-eoyl-[acyl-carrier protein] + NADP+  (cytosol)
   Genes: WP_061940047.1 or WP_082792581.1 or WP_082792675.1

37. 3-hydroxyacyl-[acyl-carrier-protein] dehydratase (n-C16:1), EC 4.2.1.61
   (R)-3-hydroxy-cis-palm-9-eoyl-[acyl-carrier protein] → H2O + Trans-3-cis-9-palmitoleoyl-[acyl-carrier protein]  (cytosol)
   Genes: WP_061942264.1

38. Enoyl-[acyl-carrier-protein] reductase (NADH) (n-C16:1), EC 1.3.1.9
   H+ + NADH + Trans-3-cis-9-palmitoleoyl-[acyl-carrier protein] → Cis-hexadec-9-enoyl-[acyl-carrier protein] (n-C16:1) + NAD+  (cytosol)
   Genes: WP_061936575.1 or WP_061941998.1

39. 3-oxoacyl-[acyl-carrier-protein] synthase (n-C18:1), EC 2.3.1.179
   H+ + Cis-hexadec-9-enoyl-[acyl-carrier protein] (n-C16:1) + Malonyl-[acyl-carrier protein] → 3-oxo-cis-vacc-11-enoyl-[acyl-carrier protein] + Acyl carrier protein + CO2  (cytosol)
   Genes: WP_061939058.1 or WP_061940264.1 or WP_061941215.1

40. 3-oxoacyl-[acyl-carrier-protein] reductase (n-C18:1), EC 1.1.1.100
   3-oxo-cis-vacc-11-enoyl-[acyl-carrier protein] + H+ + NADPH → (R)-3-hydroxy-cis-vacc-11-enoyl-[acyl-carrier protein] + NADP+  (cytosol)
   Genes: WP_061940047.1 or WP_082792581.1 or WP_082792675.1

41. 3-hydroxyacyl-[acyl-carrier-protein] dehydratase (n-C18:1), EC 4.2.1.61
   (R)-3-hydroxy-cis-vacc-11-enoyl-[acyl-carrier protein] → H2O + Trans-3-cis-11-vacceoyl-[acyl-carrier protein]  (cytosol)
   Genes: WP_061942264.1

42. Enoyl-[acyl-carrier-protein] reductase (NADH) (n-C18:1), EC 1.3.1.9
   H+ + NADH + Trans-3-cis-11-vacceoyl-[acyl-carrier protein] → NAD+ + Cis-octadec-11-enoyl-[acyl-carrier protein] (n-C18:1)  (cytosol)
   Genes: WP_061936575.1 or WP_061941998.1

43. Enoyl-[acyl-carrier-protein] reductase (NADPH) (n-C18:1), EC 1.3.1.10
   H+ + NADPH + Trans-3-cis-11-vacceoyl-[acyl-carrier protein] → NADP+ + Cis-octadec-11-enoyl-[acyl-carrier protein] (n-C18:1)  (cytosol)
   Genes: WP_061941998.1

44. Acyl-[acyl-carrier-protein] synthetase  (n-C16:0), EC 6.2.1.20
   Acyl carrier protein + ATP + Hexadecanoate (n-C16:0) → AMP + Palmitoyl-ACP (n-C16:0ACP) + Diphosphate  (cytosol)
   Genes: WP_061939004.1

45. Acyl-[acyl-carrier-protein] synthetase  (n-C16:1)
   Acyl carrier protein + ATP + Hexadecenoate (n-C16:1) → AMP + Cis-hexadec-9-enoyl-[acyl-carrier protein] (n-C16:1) + Diphosphate  (cytosol)
   Genes: WP_061939004.1

46. Acyl-[acyl-carrier-protein] synthetase  (n-C18:1)
   Acyl carrier protein + ATP + Octadecenoate (n-C18:1) → AMP + Cis-octadec-11-enoyl-[acyl-carrier protein] (n-C18:1) + Diphosphate  (cytosol)
   Genes: WP_061939004.1

47. Acyl-[acyl-carrier-protein] synthetase  (n-C18:0), EC 6.2.1.20
   Acyl carrier protein + ATP + Octadecanoate (n-C18:0) → AMP + Octadecanoyl-ACP (n-C18:0ACP) + Diphosphate  (cytosol)
   Genes: WP_061939004.1

48. Acyl-[acyl-carrier-protein] synthetase  (n-C12:0), EC 6.2.1.
   Acyl carrier protein + ATP + Dodecanoate (n-C12:0) → AMP + Dodecanoyl-ACP (n-C12:0ACP) + Diphosphate  (cytosol)
   Genes: WP_061939004.1

49. Acyl-[acyl-carrier-protein] synthetase  (n-C10:0), EC 6.2.1.20
   Acyl carrier protein + ATP + Decanoate (n-C10:0) → AMP + Decanoyl-ACP (n-C10:0ACP) + Diphosphate  (cytosol)
   Genes: WP_061939004.1

50. Acyl-[acyl-carrier-protein] synthetase  (n-C8:0), EC 6.2.1.
   Acyl carrier protein + ATP + Octanoate (n-C8:0) → AMP + Octanoyl-ACP (n-C8:0ACP) + Diphosphate  (cytosol)
   Genes: WP_061939004.1

51. Enoyl-[acyl-carrier-protein] reductase (NADPH) (n-C16:1), EC 1.3.1.10
   H+ + NADPH + Trans-3-cis-9-palmitoleoyl-[acyl-carrier protein] → Cis-hexadec-9-enoyl-[acyl-carrier protein] (n-C16:1) + NADP+  (cytosol)
   Genes: WP_061941998.1

52. Enoyl-[acyl-carrier-protein] reductase (NADPH) (n-C16:0), EC 1.3.1.10
   H+ + NADPH + Trans-Hexadec-2-enoyl-[acyl-carrier protein] → NADP+ + Palmitoyl-ACP (n-C16:0ACP)  (cytosol)
   Genes: WP_061941998.1

53. Enoyl-[acyl-carrier-protein] reductase (NADPH) (n-C14:0), EC 2.3.1.86
   H+ + NADPH + Trans-Tetradec-2-enoyl-[acyl-carrier protein] → Myristoyl-ACP (n-C14:0ACP) + NADP+  (cytosol)
   Genes: WP_061941998.1

54. Enoyl-[acyl-carrier-protein] reductase (NADPH) (n-C12:0), EC 2.3.1.86
   H+ + NADPH + Trans-Dodec-2-enoyl-[acyl-carrier protein] → Dodecanoyl-ACP (n-C12:0ACP) + NADP+  (cytosol)
   Genes: WP_061941998.1

55. Enoyl-[acyl-carrier-protein] reductase (NADPH) (n-C10:0), EC 2.3.1.86
   H+ + NADPH + Trans-Dec-2-enoyl-[acyl-carrier protein] → Decanoyl-ACP (n-C10:0ACP) + NADP+  (cytosol)
   Genes: WP_061941998.1

56. Trans-2-decenoyl-ACP isomerase
   Trans-Dec-2-enoyl-[acyl-carrier protein] ⇌ Cis-dec-3-enoyl-[acyl-carrier protein] (n-C10:1)  (cytosol)
   Genes: WP_061942264.1

57. 3-oxoacyl-[acyl-carrier-protein] synthase (n-C12:1), EC 2.3.1.41
   Cis-dec-3-enoyl-[acyl-carrier protein] (n-C10:1) + H+ + Malonyl-[acyl-carrier protein] → 3-oxo-cis-dodec-5-enoyl-[acyl-carrier protein] + Acyl carrier protein + CO2  (cytosol)
   Genes: WP_061939058.1 or WP_061940264.1 or WP_061940270.1 or WP_061941215.1

58. 3-oxoacyl-[acyl-carrier-protein] reductase (n-C12:1), EC 1.1.1.100
   3-oxo-cis-dodec-5-enoyl-[acyl-carrier protein] + H+ + NADPH → (R)-3-hydroxy-cis-dodec-5-enoyl-[acyl-carrier protein] + NADP+  (cytosol)
   Genes: WP_061940047.1 or WP_082792581.1 or WP_082792675.1

59. 3-hydroxyacyl-[acyl-carrier-protein] dehydratase (n-C12:1), EC 4.2.1.61
   (R)-3-hydroxy-cis-dodec-5-enoyl-[acyl-carrier protein] → H2O + Trans-3-cis-5-dodecenoyl-[acyl-carrier protein]  (cytosol)
   Genes: WP_061942264.1

60. Enoyl-[acyl-carrier-protein] reductase (NADH) (n-C12:1), EC 1.3.1.9
   H+ + NADH + Trans-3-cis-5-dodecenoyl-[acyl-carrier protein] → Cis-dodec-5-enoyl-[acyl-carrier protein] (n-C12:1) + NAD+  (cytosol)
   Genes: WP_061936575.1 or WP_061941998.1

61. 3-oxoacyl-[acyl-carrier-protein] synthase (n-C14:1), EC 2.3.1.41
   Cis-dodec-5-enoyl-[acyl-carrier protein] (n-C12:1) + H+ + Malonyl-[acyl-carrier protein] → 3-oxo-cis-myristol-7-eoyl-[acyl-carrier protein] + Acyl carrier protein + CO2  (cytosol)
   Genes: WP_061939058.1 or WP_061940264.1 or WP_061940270.1 or WP_061941215.1

62. 3-oxoacyl-[acyl-carrier-protein] reductase (n-C14:1), EC 1.1.1.100
   3-oxo-cis-myristol-7-eoyl-[acyl-carrier protein] + H+ + NADPH → (R)-3-hydroxy-cis-myristol-7-eoyl-[acyl-carrier protein] + NADP+  (cytosol)
   Genes: WP_061940047.1 or WP_082792581.1 or WP_082792675.1

63. 3-hydroxyacyl-[acyl-carrier-protein] dehydratase (n-C14:1), EC 4.2.1.61
   (R)-3-hydroxy-cis-myristol-7-eoyl-[acyl-carrier protein] → H2O + Trans-3-cis-7-myristoleoyl-[acyl-carrier protein]  (cytosol)
   Genes: WP_061942264.1

64. Enoyl-[acyl-carrier-protein] reductase (NADH) (n-C14:1), EC 1.3.1.9
   H+ + NADH + Trans-3-cis-7-myristoleoyl-[acyl-carrier protein] → NAD+ + Cis-tetradec-7-enoyl-[acyl-carrier protein] (n-C14:1)  (cytosol)
   Genes: WP_061936575.1 or WP_061941998.1

65. Enoyl-[acyl-carrier-protein] reductase (NADPH) (n-C14:1), EC 1.3.1.10
   H+ + NADPH + Trans-3-cis-7-myristoleoyl-[acyl-carrier protein] → NADP+ + Cis-tetradec-7-enoyl-[acyl-carrier protein] (n-C14:1)  (cytosol)
   Genes: WP_061941998.1

66. Enoyl-[acyl-carrier-protein] reductase (NADPH) (n-C12:1), EC 1.3.1.10
   H+ + NADPH + Trans-3-cis-5-dodecenoyl-[acyl-carrier protein] → Cis-dodec-5-enoyl-[acyl-carrier protein] (n-C12:1) + NADP+  (cytosol)
   Genes: WP_061941998.1

67. Enoyl-[acyl-carrier-protein] reductase (NADPH) (n-C8:0), EC 2.3.1.86
   H+ + NADPH + Trans-Oct-2-enoyl-[acyl-carrier protein] → NADP+ + Octanoyl-ACP (n-C8:0ACP)  (cytosol)
   Genes: WP_061941998.1

68. Enoyl-[acyl-carrier-protein] reductase (NADPH) (n-C6:0), EC 2.3.1.86
   H+ + NADPH + Trans-Hex-2-enoyl-[acyl-carrier protein] → Hexanoyl-ACP (n-C6:0ACP) + NADP+  (cytosol)
   Genes: WP_061941998.1

69. Enoyl-[acyl-carrier-protein] reductase (NADPH) (n-C4:0), EC 2.3.1.86
   But-2-enoyl-[acyl-carrier protein] + H+ + NADPH → Butyryl-ACP (n-C4:0ACP) + NADP+  (cytosol)
   Genes: WP_061941998.1

70. D-alanine-D-alanine ligase (reversible), EC 6.3.2.4
   2 D-Alanine + ATP ⇌ ADP + D-Alanyl-D-alanine + H+ + Phosphate  (cytosol)
   Genes: WP_061944468.1

71. UDP-N-acetylmuramoyl-L-alanyl-D-glutamyl-meso-2,6-diaminopimeloyl-D-alanyl-D-alanine synthetase, EC 6.3.2.10
   D-Alanyl-D-alanine + ATP + UDP-N-acetylmuramoyl-L-alanyl-D-gamma-glutamyl-meso-2,6-diaminopimelate → ADP + H+ + Phosphate + UDP-N-acetylmuramoyl-L-alanyl-D-glutamyl-meso-2,6-diaminopimeloyl-D-alanyl-D-alanine  (cytosol)
   Genes: WP_061944487.1

72. Phospho-N-acetylmuramoyl-pentapeptide-transferase (meso-2,6-diaminopimelate), EC 2.7.8.13
   Undecaprenyl phosphate + UDP-N-acetylmuramoyl-L-alanyl-D-glutamyl-meso-2,6-diaminopimeloyl-D-alanyl-D-alanine → Undecaprenyl-diphospho-N-acetylmuramoyl-L-alanyl-D-glutamyl-meso-2,6-diaminopimeloyl-D-alanyl-D-alanine + UMP  (cytosol)
   Genes: WP_061944484.1

73. UDP-N-acetylglucosamine-N-acetylmuramyl-(pentapeptide)pyrophosphoryl-undecaprenol N-acetylglucosamine transferase, EC 2.4.1.227
   UDP-N-acetyl-D-glucosamine + Undecaprenyl-diphospho-N-acetylmuramoyl-L-alanyl-D-glutamyl-meso-2,6-diaminopimeloyl-D-alanyl-D-alanine → H+ + Undecaprenyl-diphospho-N-acetylmuramoyl-(N-acetylglucosamine)-L-ala-D-glu-meso-2,6-diaminopimeloyl-D-ala-D-ala + UDP  (cytosol)
   Genes: WP_061944475.1 or WP_082793246.1

74. Ethanolamine ammonia-lyase, EC 4.3.1.7
   Ethanolamine → Acetaldehyde + Ammonium  (cytosol)
   Genes: WP_061939782.1 and WP_061946068.1

75. Fatty-acid-CoA ligase (decanoate transport via vectoral Co-A coupling)
   ATP [cytosol] + CoA [cytosol] + Decanoate (n-C10:0) [periplasm] + H+ [periplasm] → AMP [cytosol] + Decanoyl-CoA (n-C10:0CoA) [cytosol] + H+ [cytosol] + Diphosphate [cytosol]
   Genes: WP_061937552.1 or WP_061937689.1 or WP_061942159.1 or WP_061945346.1 or WP_061946551.1 or WP_082792662.1

76. Fatty-acid-CoA thioesterase (decanoate), EC 3.1.2.2
   Decanoyl-CoA (n-C10:0CoA) + H2O → CoA + Decanoate (n-C10:0) + H+  (cytosol)

77. Fatty-acid-CoA ligase (dodecanoate transport via vectoral Co-A coupling)
   ATP [cytosol] + CoA [cytosol] + Dodecanoate (n-C12:0) [periplasm] + H+ [periplasm] → AMP [cytosol] + Dodecanoyl-CoA (n-C12:0CoA) [cytosol] + H+ [cytosol] + Diphosphate [cytosol]
   Genes: WP_061937552.1 or WP_061937689.1 or WP_061942159.1 or WP_061945346.1 or WP_061946551.1 or WP_082792662.1

78. Fatty-acid-CoA ligase (tetradecanoate transport via vectoral Co-A coupling)
   ATP [cytosol] + CoA [cytosol] + H+ [periplasm] + Tetradecanoate (n-C14:0) [periplasm] → AMP [cytosol] + H+ [cytosol] + Diphosphate [cytosol] + Tetradecanoyl-CoA (n-C14:0CoA) [cytosol]
   Genes: WP_061937552.1 or WP_061937689.1 or WP_061942159.1 or WP_061945346.1 or WP_061946551.1 or WP_082792662.1

79. Fatty-acid-CoA thioesterase (tetradecanoate), EC 3.1.2.2
   H2O + Tetradecanoyl-CoA (n-C14:0CoA) → CoA + H+ + Tetradecanoate (n-C14:0)  (cytosol)
   Genes: WP_061940730.1

80. Fatty-acid-CoA ligase (tetradecenoate transport via vectoral Co-A coupling)
   ATP [cytosol] + CoA [cytosol] + H+ [periplasm] + Tetradecenoate (n-C14:1) [periplasm] → AMP [cytosol] + H+ [cytosol] + Diphosphate [cytosol] + Tetradecenoyl-CoA (n-C14:1CoA) [cytosol]
   Genes: WP_061937552.1 or WP_061942159.1 or WP_061945346.1 or WP_061946551.1

81. Fatty-acid-CoA ligase (hexadecanoate transport via vectoral Co-A coupling)
   ATP [cytosol] + CoA [cytosol] + H+ [periplasm] + Hexadecanoate (n-C16:0) [periplasm] → AMP [cytosol] + H+ [cytosol] + Palmitoyl-CoA (n-C16:0CoA) [cytosol] + Diphosphate [cytosol]
   Genes: WP_061937552.1 or WP_061937689.1 or WP_061942159.1 or WP_061945346.1 or WP_061946551.1 or WP_082792662.1

82. Fatty-acid-CoA thioesterase (hexadecanoate), EC 3.1.2.22
   H2O + Palmitoyl-CoA (n-C16:0CoA) → CoA + H+ + Hexadecanoate (n-C16:0)  (cytosol)
   Genes: WP_061940730.1

83. Fatty-acid-CoA ligase (hexadecenoate transport via vectoral Co-A coupling)
   ATP [cytosol] + CoA [cytosol] + H+ [periplasm] + Hexadecenoate (n-C16:1) [periplasm] → AMP [cytosol] + H+ [cytosol] + Hexadecenoyl-CoA (n-C16:1CoA) [cytosol] + Diphosphate [cytosol]
   Genes: WP_061937552.1 or WP_061942159.1 or WP_061945346.1 or WP_061946551.1

84. Fatty-acid-CoA thioesterase (hexadecenoate)
   H2O + Hexadecenoyl-CoA (n-C16:1CoA) → CoA + H+ + Hexadecenoate (n-C16:1)  (cytosol)
   Genes: WP_061940730.1

85. Fatty-acid-CoA ligase (octadecanoate transport via vectoral Co-A coupling)
   ATP [cytosol] + CoA [cytosol] + H+ [periplasm] + Octadecanoate (n-C18:0) [periplasm] → AMP [cytosol] + H+ [cytosol] + Diphosphate [cytosol] + Stearoyl-CoA (n-C18:0CoA) [cytosol]
   Genes: WP_061937552.1 or WP_061942159.1 or WP_061945346.1 or WP_061946551.1

86. Fatty-acid-CoA ligase (octadecenoate transport via vectoral Co-A coupling)
   ATP [cytosol] + CoA [cytosol] + H+ [periplasm] + Octadecenoate (n-C18:1) [periplasm] → AMP [cytosol] + H+ [cytosol] + Octadecenoyl-CoA (n-C18:1CoA) [cytosol] + Diphosphate [cytosol]
   Genes: WP_061937552.1 or WP_061942159.1 or WP_061945346.1 or WP_061946551.1

87. Fatty-acid-CoA ligase (hexanoate transport via vectoral Co-A coupling)
   ATP [cytosol] + CoA [cytosol] + H+ [periplasm] + Hexanoate (n-C6:0) [periplasm] → AMP [cytosol] + H+ [cytosol] + Hexanoyl-CoA (n-C6:0CoA) [cytosol] + Diphosphate [cytosol]
   Genes: WP_061937552.1 or WP_061937689.1 or WP_061942159.1 or WP_061945346.1 or WP_061946551.1 or WP_082792662.1

88. Fatty-acid-CoA ligase (octanoate transport via vectoral Co-A coupling)
   ATP [cytosol] + CoA [cytosol] + H+ [periplasm] + Octanoate (n-C8:0) [periplasm] → AMP [cytosol] + H+ [cytosol] + Octanoyl-CoA (n-C8:0CoA) [cytosol] + Diphosphate [cytosol]
   Genes: WP_061937552.1 or WP_061937689.1 or WP_061942159.1 or WP_061945346.1 or WP_061946551.1 or WP_082792662.1

89. Fatty-acid-CoA thioesterase (octanoate)
   H2O + Octanoyl-CoA (n-C8:0CoA) → CoA + H+ + Octanoate (n-C8:0)  (cytosol)

90. Glucosamine-1-phosphate N-acetyltransferase, EC 2.3.1.157
   Acetyl-CoA + D-Glucosamine 1-phosphate → N-Acetyl-D-glucosamine 1-phosphate + CoA + H+  (cytosol)
   Genes: WP_061936310.1

91. UDP-N-acetylglucosamine diphosphorylase, EC 2.7.7.23
   N-Acetyl-D-glucosamine 1-phosphate + H+ + UTP → Diphosphate + UDP-N-acetyl-D-glucosamine  (cytosol)
   Genes: WP_061936310.1

92. UDP-N-acetylglucosamine 1-carboxyvinyltransferase, EC 2.5.1.7
   Phosphoenolpyruvate + UDP-N-acetyl-D-glucosamine → Phosphate + UDP-N-acetyl-3-O-(1-carboxyvinyl)-D-glucosamine  (cytosol)
   Genes: WP_061936612.1

93. UDP-N-acetylenolpyruvoylglucosamine reductase, EC 1.3.1.98
   H+ + NADPH + UDP-N-acetyl-3-O-(1-carboxyvinyl)-D-glucosamine → NADP+ + UDP-N-acetylmuramate  (cytosol)
   Genes: WP_099047272.1

94. UDP-N-acetylmuramoyl-L-alanine synthetase, EC 6.3.2.8
   L-Alanine + ATP + UDP-N-acetylmuramate → ADP + H+ + Phosphate + UDP-N-acetylmuramoyl-L-alanine  (cytosol)
   Genes: WP_061944472.1

95. UDP-N-acetylmuramoyl-L-alanyl-D-glutamate synthetase, EC 6.3.2.9
   ATP + D-Glutamate + UDP-N-acetylmuramoyl-L-alanine → ADP + H+ + Phosphate + UDP-N-acetylmuramoyl-L-alanyl-D-glutamate  (cytosol)
   Genes: WP_061944481.1

96. UDP-N-acetylmuramoyl-L-alanyl-D-glutamyl-meso-2,6-diaminopimelate synthetase, EC 6.3.2.13
   Meso-2,6-Diaminoheptanedioate + ATP + UDP-N-acetylmuramoyl-L-alanyl-D-glutamate → ADP + H+ + Phosphate + UDP-N-acetylmuramoyl-L-alanyl-D-gamma-glutamyl-meso-2,6-diaminopimelate  (cytosol)
   Genes: WP_061946539.1

97. Alpha-D-glucose cytidylyltransferase, EC 2.7.7.33
   CTP + D-Glucose 1-phosphate + H+ ⇌ Diphosphate + CDP-glucose  (cytosol)

98. CDP glucose 4 6 dehydratase, EC 4.2.1.45
   CDP-glucose → H2O + CDP-4-dehydro-6-deoxy-D-glucose  (cytosol)

99. CDP 4 dehydro 6 deoxyglucose reductase
   H+ + NADH + CDP-4-dehydro-6-deoxy-D-glucose → H2O + NAD+ + CDP-4-dehydro-3-6-dideoxy-D-glucose  (cytosol)

100. CDP abequose synthase
   H+ + NADH + CDP-4-dehydro-3-6-dideoxy-D-glucose → NAD+ + CDP-abequose  (cytosol)

101. Abequosyl transferase
   CDP-abequose + Undecaprenyl diphosphate galactose-rhamnose-mannose → CDP + H+ + Undecaprenyl diphosphate galactose-rhamnose-mannose-abequose  (cytosol)

102. O-antigen Acetyl-Transferase
   Acetyl-CoA + Undecaprenyl diphosphate galactose-rhamnose-mannose-abequose → CoA + Undecaprenyl diphosphate galactose-rhamnose-mannose-abequose-acetyl  (cytosol)

103. Glucose-1-phosphate thymidylyltransferase, EC 2.7.7.24
   DTTP + D-Glucose 1-phosphate + H+ → DTDPglucose + Diphosphate  (cytosol)
   Genes: WP_061937442.1 or WP_061946392.1

104. DTDPglucose 4,6-dehydratase, EC 4.2.1.46
   DTDPglucose → DTDP-4-dehydro-6-deoxy-D-glucose + H2O  (cytosol)
   Genes: WP_061937439.1 or WP_061942692.1 or WP_061943210.1 or WP_061943472.1

105. DTDP-4-dehydrorhamnose 3,5-epimerase, EC 5.1.3.13
   DTDP-4-dehydro-6-deoxy-D-glucose → DTDP-4-dehydro-6-deoxy-L-mannose  (cytosol)
   Genes: WP_061937445.1

106. DTDP-4-dehydrorhamnose reductase, EC 1.1.1.133
   DTDP-4-dehydro-6-deoxy-L-mannose + H+ + NADPH → DTDP-L-rhamnose + NADP+  (cytosol)
   Genes: WP_061937447.1

107. Rhamnosyl transferase
   DTDP-L-rhamnose + Undecaprenyl diphosphate galactose → DTDP + H+ + Undecaprenyl diphosphate galactose-rhamnose  (cytosol)

108. Mannosyl transferase
   GDP-D-mannose + Undecaprenyl diphosphate galactose-rhamnose → GDP + H+ + Undecaprenyl diphosphate galactose-rhamnose-mannose  (cytosol)

109. UTP-glucose-1-phosphate uridylyltransferase (irreversible), EC 2.7.7.9
   D-Glucose 1-phosphate + H+ + UTP → Diphosphate + UDPglucose  (cytosol)
   Genes: WP_061942344.1

110. UDPglucose 6-dehydrogenase, EC 1.1.1.22
   H2O + 2 NAD+ + UDPglucose → 3 H+ + 2 NADH + UDP-D-glucuronate  (cytosol)
   Genes: WP_061943772.1

111. Glutamine-fructose-6-phosphate transaminase, EC 2.6.1.16
   D-Fructose 6-phosphate + L-Glutamine → D-Glucosamine 6-phosphate + L-Glutamate  (cytosol)
   Genes: WP_061936305.1 or WP_061945942.1

112. Phosphoglucosamine mutase, EC 5.4.2.10
   D-Glucosamine 1-phosphate ⇌ D-Glucosamine 6-phosphate  (cytosol)
   Genes: WP_061939910.1 or WP_061941603.1

113. Glutamate racemase, EC 5.1.1.3
   D-Glutamate ⇌ L-Glutamate  (cytosol)
   Genes: WP_061942907.1

114. Myo-inositol 1-phosphatase, EC 3.1.3.25
   H2O + 1D-myo-Inositol 1-phosphate → Myo-Inositol + Phosphate  (cytosol)
   Genes: WP_061946271.1

115. Undecaprenyl-diphosphatase
   H2O + Undecaprenyl diphosphate → H+ + Phosphate + Undecaprenyl phosphate  (cytosol)
   Genes: WP_061937532.1 or WP_061937535.1 or WP_061942565.1 or WP_082793166.1

116. Undecaprenol-phosphate galactosephosphotransferase
   2 H+ + Undecaprenyl phosphate + UDPgalactose → UMP + Undecaprenyl diphosphate galactose  (cytosol)

117. GDP-mannose phyrophosphatase, EC 3.6.1.21
   GDP-D-mannose + H2O → GMP + 2 H+ + D-Mannose 1-phosphate  (cytosol)
   Genes: WP_061939506.1

118. Mannose-1-phosphate guanylyltransferase (GDP), EC 2.7.7.22
   GDP + H+ + D-Mannose 1-phosphate → GDP-D-mannose + Phosphate  (cytosol)
   Genes: WP_061939387.1 or WP_061942694.1

Genes: WP_061942264.1, WP_061940047.1, WP_082792581.1, WP_082792675.1, WP_061939058.1, WP_061940264.1, WP_061940270.1, WP_061941215.1, WP_061939004.1, WP_061944468.1, WP_061936575.1, WP_061941998.1, WP_061939782.1, WP_061946068.1, WP_061940730.1, WP_061937552.1, WP_061937689.1, WP_061942159.1, WP_061945346.1, WP_061946551.1, WP_082792662.1, WP_061936310.1, WP_061937442.1, WP_061946392.1, WP_061942344.1, WP_061939506.1, WP_061936305.1, WP_061945942.1, WP_061942907.1, WP_061939387.1, WP_061942694.1, WP_061946271.1, WP_061944484.1, WP_061939910.1, WP_061941603.1, WP_061937445.1, WP_061937447.1, WP_061937439.1, WP_061942692.1, WP_061943210.1, WP_061943472.1, WP_061946539.1, WP_061936612.1, WP_061944475.1, WP_082793246.1, WP_061944481.1, WP_061944472.1, WP_099047272.1, WP_061937532.1, WP_061937535.1, WP_061942565.1, WP_082793166.1, WP_061943772.1, WP_061944487.1